Isoprenoid biosynthesis in Nibricoccus aquaticus HZ-65

Genome GCF_002310495.1 (Verrucomicrobiota); 10 of 18 orthologous groups present.

- GpsA, Glycerol-3-phosphate dehydrogenase (COG0240; EC 1.1.1.94): CMV30_RS06320 (WP_096055231.1, 332 aa)
  (1) sn-glycerol 3-phosphate + NAD(+) = dihydroxyacetone phosphate + NADH + H(+). (2) sn-glycerol 3-phosphate + NADP(+) = dihydroxyacetone phosphate + NADPH + H(+)
- Idi, Isopentenyldiphosphate isomerase (COG1443; EC 5.3.3.2): CMV30_RS01890 (WP_096054449.1, 193 aa)
  isopentenyl diphosphate = dimethylallyl diphosphate
- LldD, Isopentenyl-diphosphate delta-isomerase (COG1304; EC 5.3.3.2): CMV30_RS13800 (WP_096056583.1, 363 aa)
  isopentenyl diphosphate = dimethylallyl diphosphate
- Dxr, 1-deoxy-D-xylulose 5-phosphate reductoisomerase (COG0743; EC 1.1.1.267): CMV30_RS19155 (WP_096057522.1, 398 aa)
  2-C-methyl-D-erythritol 4-phosphate + NADP(+) = 1-deoxy-D-xylulose 5-phosphate + NADPH + H(+)
- IspA, Geranylgeranyl pyrophosphate synthase (COG0142; EC 2.5.1.10): CMV30_RS09480 (WP_096055800.1, 304 aa), CMV30_RS11430 (WP_096056145.1, 347 aa), CMV30_RS13615 (WP_096056551.1, 294 aa)
  isopentenyl diphosphate + (2E)-geranyl diphosphate = (2E,6E)-farnesyl diphosphate + diphosphate
- IspD, 2-C-methyl-D-erythritol 4-phosphate cytidylyltransferase (COG1211; EC 2.7.7.60): CMV30_RS00970 (WP_096054288.1, 236 aa)
  2-C-methyl-D-erythritol 4-phosphate + CTP + H(+) = 4-CDP-2-C-methyl-D-erythritol + diphosphate
- IspE, 4-diphosphocytidyl-2-C-methyl-D-erythritol 2-phosphate synthase (COG1947; EC 2.7.1.148): CMV30_RS00955 (WP_245844360.1, 292 aa)
  4-CDP-2-C-methyl-D-erythritol + ATP = 4-CDP-2-C-methyl-D-erythritol 2-phosphate + ADP + H(+)
- IspF, 2-C-methyl-D-erythritol 2,4-cyclodiphosphate synthase (COG0245; EC 4.6.1.12): CMV30_RS00975 (WP_096054289.1, 160 aa)
  4-CDP-2-C-methyl-D-erythritol 2-phosphate = 2-C-methyl-D-erythritol 2,4-cyclic diphosphate + CMP
- IspG, 4-hydroxy-3-methylbut-2-enyl diphosphate synthase IspG/GcpE (COG0821; EC 1.17.7.1;EC 1.17.7.3): CMV30_RS19165 (WP_096057524.1, 687 aa)
  (2E)-4-hydroxy-3-methylbut-2-enyl diphosphate + 2 oxidized [2Fe-2S]-[ferredoxin] + H2O = 2-C-methyl-D-erythritol 2,4-cyclic diphosphate + 2 reduced [2Fe-2S]-[ferredoxin] + H(+); (2E)-4-hydroxy-3-methylbut-2-enyl diphosphate + oxidized [flavodoxin] + H2O + 2 H(+) = 2-C-methyl-D-erythritol 2,4-cyclic diphosphate + reduced [flavodoxin]
- IspH, 4-Hydroxy-3-methylbut-2-enyl diphosphate reductase IspH (COG0761; EC 1.17.7.4): CMV30_RS17685 (WP_245844310.1, 590 aa)
  (1) isopentenyl diphosphate + 2 oxidized [2Fe-2S]-[ferredoxin] + H2O = (2E)-4-hydroxy-3-methylbut-2-enyl diphosphate + 2 reduced [2Fe-2S]-[ferredoxin] + 2 H(+). (2) dimethylallyl diphosphate + 2 oxidized [2Fe-2S]-[ferredoxin] + H2O = (2E)-4-hydroxy-3-methylbut-2-enyl diphosphate + 2 reduced [2Fe-2S]-[ferredoxin] + 2 H(+)
Not found in this genome: GlpA (COG0578), DAK1 (COG2376), GldA (COG0371), PksG (COG3425), HMG1 (COG1257), ERG12 (COG1577), ERG8 (COG3890), MVD1 (COG3407)
